Organism: Oryza brachyantha
Source: MapMan bin assignment (PLAZA 5.0)

Genes assigned to this bin (2):
- LOC102715467 (anthranilate synthase beta subunit 2, chloroplastic)
- LOC102720702 (anthranilate synthase beta subunit 1, chloroplastic)

MapMan bin: Amino acid metabolism > biosynthesis > shikimate family > tryptophan > anthranilate synthase heterodimer > subunit beta
Identifier: 4.1.5.3.1.2
Parent bin: Amino acid metabolism > biosynthesis > shikimate family > tryptophan > anthranilate synthase heterodimer
